Chlorocyclohexane and chlorobenzene degradation - Halomonas elongata
KEGG pathway hel00361
Organism: Halomonas elongata (Prokaryotes > Bacteria > other Gammaproteobacteria > Halomonas)
Derived from the reference map by orthology, which does not show that the pathway is active here.
Class: Metabolism > Xenobiotics biodegradation and metabolism

Reactions:
- 2,5-Dichloro-carboxymethylenebut-2-en-4-olide => 2,5-Dichloro-4-oxohex-2-enedioate. 2,5-Dichloro-carboxymethylenebut-2-en-4-olide + H2O <=> 2,5-Dichloro-4-oxohex-2-enedioate (R06835, EC 3.1.1.45). Catalysed by carboxymethylenebutenolidase: HELO_3165.
- Chloroacetic acid => Glycolate. Chloroacetic acid + H2O <=> Glycolate + Hydrochloric acid (R05287, EC 3.8.1.2). Catalysed by 2-haloacid dehalogenase: HELO_3658.
- cis-2-Chloro-4-carboxymethylenebut-2-en-1,4-olide => 2-Chloromaleylacetate. cis-2-Chloro-4-carboxymethylenebut-2-en-1,4-olide + H2O <=> 2-Chloromaleylacetate (R05511, EC 3.1.1.45). Catalysed by carboxymethylenebutenolidase: HELO_3165.
- trans-4-Carboxymethylenebut-2-en-4-olide => 2-Maleylacetate. trans-4-Carboxymethylenebut-2-en-4-olide + H2O <=> 2-Maleylacetate (R06838, EC 3.1.1.45). Catalysed by carboxymethylenebutenolidase: HELO_3165.
- cis-4-Carboxymethylenebut-2-en-4-olide => 2-Maleylacetate. cis-4-Carboxymethylenebut-2-en-4-olide + H2O <=> 2-Maleylacetate (R03893, EC 3.1.1.45). Catalysed by carboxymethylenebutenolidase: HELO_3165.
- Protoanemonin => cis-Acetylacrylate. Protoanemonin + H2O <=> cis-Acetylacrylate (R05510, EC 3.1.1.45). Catalysed by carboxymethylenebutenolidase: HELO_3165.
- 2,3,5-Trichlorodienelactone => 2,3,5-Trichloromaleylacetate. 2,3,5-Trichlorodienelactone + H2O <=> 2,3,5-Trichloromaleylacetate (R09136, EC 3.1.1.45). Catalysed by carboxymethylenebutenolidase: HELO_3165.

Compounds on the reference map, across all species:
CO2; Succinate; Catechol; Phenol; Glycolate; Hydroquinone; 2-Hydroxymuconate semialdehyde; Benzene; 4-Chlorophenol; 2-Maleylacetate; 4-Chlorocatechol; Pentachlorophenol; 2,4-Dichlorophenol; Benzene-1,2,4-triol; 3,5-Dichlorocatechol; Tetrachlorohydroquinone; 2-Chloro-cis,cis-muconate; 3-Chloro-cis,cis-muconate; 2,4-Dichlorophenoxyacetate; 2,4-Dichloro-cis,cis-muconate; cis-1,2-Dihydrobenzene-1,2-diol; cis-4-Carboxymethylenebut-2-en-4-olide; 2-Chloro-2,5-dihydro-5-oxofuran-2-acetate; cis-2-Chloro-4-carboxymethylenebut-2-en-1,4-olide; trans-2-Chloro-4-carboxymethylenebut-2-en-1,4-olide; 3-Chlorocatechol; 6-Chlorobenzene-1,2,4-triol; 2-Chloromaleylacetate; 1,2,4-Trichlorobenzene; gamma-Pentachlorocyclohexene; 1,3,4,6-Tetrachloro-1,4-cyclohexadiene; 2,4,5-Trichloro-2,5-cyclohexadiene-1-ol; 2,5-Dichloro-2,5-cyclohexadiene-1,4-diol; 2,5-Dichlorohydroquinone; Chlorohydroquinone; 2,5-Dichlorophenol; cis,cis-4-Hydroxymuconic semialdehyde; Chloroacetic acid; beta-1,2,3,4,5,6-Hexachlorocyclohexane; delta-3,4,5,6-Tetrachlorocyclohexene; Chlorobenzene; Lindane; 4-Chlorophenoxyacetate; 5-Chloro-2-hydroxymuconic semialdehyde; Protoanemonin; cis-Acetylacrylate; 1,4-Dichlorobenzene; 3,6-Dichloro-cis-1,2-dihydroxycyclohexa-3,5-diene; 3,6-Dichlorocatechol; 2,5-Dichloro-cis,cis-muconate; 2,6-Dichlorophenol; 2,6-Dichlorohydroquinone; 2,4,6-Trichlorophenol; 2,3,6-Trichlorohydroquinone; 2,4,5-Trichlorophenoxyacetic acid; 2,4,5-Trichlorophenol; 5-Chloro-1,2,4-trihydroxybenzene; 2-Hydroxy-1,4-benzoquinone; 5,6-Dichloro-1,3-cyclohexadiene; 3,4,6-Trichlorocatechol; 3,4,6-Trichloro-cis-1,2-dihydroxycyclohexa-3,5-diene; 2,3,5-Trichloro-cis,cis-muconate; 2,5-Dichloro-carboxymethylenebut-2-en-4-olide; 2,5-Dichloro-4-oxohex-2-enedioate; 2-Chloro-3-oxoadipate; 3-Chloro-cis-1,2-dihydroxycyclohexa-3,5-diene; trans-4-Carboxymethylenebut-2-en-4-olide; 2,4-Dichloroaniline; 4-Chloroaniline; beta-2,3,4,5,6-Pentachlorocyclohexanol; beta-2,3,5,6-Tetrachloro-1,4-cyclohexanediol; 3-Chloro-2-hydroxymuconic semialdehyde; 1,2,3,4-Tetrachlorobenzene; cis-Chlorobenzene dihydrodiol; Tetrachlorocatechol; Tetrachloro-cis,cis-muconate; 2,3,5-Trichlorodienelactone; 2,3,5-Trichloromaleylacetate; 2,4-Dichloro-3-oxoadipate; Chloranil; 2,6-Dichloro-p-benzoquinone; 2,5-Dichloro-p-benzoquinone; 5-Chloro-2-hydroxy-p-benzoquinone

Related pathways:
- Citrate cycle (TCA cycle); Benzoate degradation; Glyoxylate and dicarboxylate metabolism
